A KEGG organism pathway
Organism: Janthinobacterium lividum (Prokaryotes > Bacteria > Betaproteobacteria > Janthinobacterium)
Projected from a reference pathway through KEGG orthologs, so not all of it need apply to this organism.

[Reactions]
- 5-Oxopentanoate <=> Glutarate. 5-Oxopentanoate + NAD+ + H2O <=> Glutarate + NADH + H+ (R02401, EC 1.2.1.20). Catalysed by succinate-semialdehyde dehydrogenase / glutarate-semialdehyde dehydrogenase: gabD (G3257_01710), G3257_18925.
- Glutarate => Glutaryl-CoA. Glutarate + Succinyl-CoA <=> Glutaryl-CoA + Succinate (R13035, EC 2.8.3.-). Catalysed by glutaryl-CoA transferase: G3257_27505.
- Glutaryl-CoA => Crotonoyl-CoA. Glutaryl-CoA + Electron-transferring flavoprotein <=> Crotonoyl-CoA + Reduced electron-transferring flavoprotein + CO2 (R02488, EC 1.3.8.6). Catalysed by glutaryl-CoA dehydrogenase: G3257_27500.
- Acetoacetyl-CoA => Acetyl-CoA. 2 Acetyl-CoA <=> CoA + Acetoacetyl-CoA (R00238, EC 2.3.1.9). Catalysed by acetyl-CoA C-acetyltransferase: G3257_00760, G3257_02025.
- [Dihydrolipoyllysine-residue succinyltransferase] S-glutaryldihydrolipoyllysine => Glutaryl-CoA. Glutaryl-CoA + Enzyme N6-(dihydrolipoyl)lysine <=> CoA + [Dihydrolipoyllysine-residue succinyltransferase] S-glutaryldihydrolipoyllysine (R02571, EC 2.3.1.61). Catalysed by 2-oxoglutarate dehydrogenase E2 component (dihydrolipoamide succinyltransferase): odhB (G3257_22070).
- Enzyme N6-(dihydrolipoyl)lysine => Enzyme N6-(lipoyl)lysine. Enzyme N6-(dihydrolipoyl)lysine + NAD+ <=> Enzyme N6-(lipoyl)lysine + NADH + H+ (R07618, EC 1.8.1.4). Catalysed by dihydrolipoyl dehydrogenase: G3257_00460, lpdA (G3257_22060), lpdA (G3257_24245).
- 4-Trimethylammoniobutanal => 4-Trimethylammoniobutanoate. 4-Trimethylammoniobutanal + NAD+ + H2O <=> 4-Trimethylammoniobutanoate + NADH + H+ (R03283, EC 1.2.1.3). Catalysed by aldehyde dehydrogenase (NAD+): G3257_06180.

The pathway described above: Lysine degradation - Janthinobacterium lividum
KEGG pathway jlv00310
Class: Metabolism > Amino acid metabolism
